Organism: Campylobacter hominis ATCC BAA-381. Proteins placed by automatic annotation (unreviewed entries).

Sub-pathway: L-cysteine from L-serine
Step 2 of 2: cysteine synthase (EC 2.5.1.47). Genes: cysK (CHAB381_0889, A7I1R0)
  O-acetyl-L-serine + hydrogen sulfide = L-cysteine + acetate [RHEA:14829]

Pathway: L-cysteine biosynthesis (amino-acid biosynthesis) in Campylobacter hominis ATCC BAA-381.
